Glycosaminoglycan degradation - Onychostruthus taczanowskii (white-rumped snowfinch)
KEGG pathway otc00531
Organism: Onychostruthus taczanowskii (white-rumped snowfinch) (Eukaryotes > Animals > Birds > Passeriformes)
The steps and any description are KEGG's general ones. This genome's genes are matched to them by orthology.
Class: Metabolism > Glycan biosynthesis and metabolism

Heparan sulfate degradation (module M00078, complete in this genome)
1) Heparan sulfate <=> (GlcA)2 (GlcN)1 (GlcNAc)1 (LIdoA)1 (S)4. Heparan sulfate + H2O <=> Heparan sulfate + G13034 (R07811, EC 3.2.1.166, 3.2.1.-). Catalysed by heparanase: HPSE (121339835); heparanase 2: HPSE2 (121341806).
2) (GlcA)2 (GlcN)1 (GlcNAc)1 (LIdoA)1 (S)4 => (GlcA)2 (GlcN)1 (GlcNAc)1 (LIdoA)1 (S)3. G13034 + H2O <=> G13035 + Sulfate (R07812, EC 3.1.6.13). Catalysed by iduronate 2-sulfatase: IDS (121331886).
3) (GlcA)2 (GlcN)1 (GlcNAc)1 (LIdoA)1 (S)3 => (GlcA)2 (GlcN)1 (GlcNAc)1 (S)3. G13035 + H2O <=> G13036 + L-Iduronic acid (R07813, EC 3.2.1.76). Catalysed by L-iduronidase: IDUA (121331475).
4) (GlcA)2 (GlcN)1 (GlcNAc)1 (S)3 => (GlcA)2 (GlcN)1 (GlcNAc)1 (S)2. G13036 + H2O <=> G13037 + Sulfate (R07814, EC 3.10.1.1). Catalysed by N-sulfoglucosamine sulfohydrolase: SGSH (121338448), 121346566.
5) (GlcA)2 (GlcN)1 (GlcNAc)1 (S)2 => (GlcA)2 (GlcNAc)2 (S)2. Acetyl-CoA + G13037 <=> CoA + G13038 (R07815, EC 2.3.1.78). Catalysed by heparan-alpha-glucosaminide N-acetyltransferase: HGSNAT (121331450).
6) (GlcA)2 (GlcNAc)2 (S)2 => (GlcA)2 (GlcNAc)1 (S)2. G13038 + H2O <=> G13039 + N-Acetyl-D-glucosamine (R07816, EC 3.2.1.50). Catalysed by alpha-N-acetylglucosaminidase: NAGLU (121347671).
7) (GlcA)2 (GlcNAc)1 (S)2 => (GlcA)2 (GlcNAc)1 (S)1. Reaction R07817. No gene is listed for this step.
8) (GlcA)2 (GlcNAc)1 (S)1 => (GlcA)1 (GlcNAc)1 (S)1. G13040 + H2O <=> G09660 + D-Glucuronate (R07818, EC 3.2.1.31). Catalysed by beta-glucuronidase: GUSB (121345748).
9) (GlcA)1 (GlcNAc)1 (S)1 => (GlcA)1 (GlcNAc)1. G09660 + H2O <=> G02632 + Sulfate (R07819, EC 3.1.6.14). Catalysed by N-acetylglucosamine-6-sulfatase: GNS (121339512).

Keratan sulfate degradation (module M00079, complete in this genome)
1) Keratan sulfate => (Gal)2 (GlcNAc)2 (S)3. Reaction R07805. No gene is listed for this step.
2) (Gal)2 (GlcNAc)2 (S)3 => (Gal)2 (GlcNAc)2 (S)2. G01945 + H2O <=> G01977 + Sulfate (R07806, EC 3.1.6.4). Catalysed by N-acetylgalactosamine-6-sulfatase: GALNS (121333791).
3) (Gal)2 (GlcNAc)2 (S)2 => (Gal)1 (GlcNAc)2 (S)2. G01977 + H2O <=> G13073 + D-Galactose (R07807, EC 3.2.1.23). Catalysed by beta-galactosidase: GLB1 (121337601).
4) (Gal)1 (GlcNAc)2 (S)2 => (Gal)1 (GlcNAc)2 (S)1. G13073 + H2O <=> G13074 + Sulfate (R07808, EC 3.1.6.14). Catalysed by N-acetylglucosamine-6-sulfatase: GNS.
5) (Gal)1 (GlcNAc)2 (S)1 => (Gal)1 (GlcNAc)1 (S)1. G13074 + H2O <=> G01391 + N-Acetyl-D-glucosamine (R07809, EC 3.2.1.52). Catalysed by hexosaminidase: HEXA (121343620), HEXB (121347920).
Alternative to steps 4-5: (Gal)1 (GlcNAc)2 (S)2 => (Gal)1 (GlcNAc)1 (S)1. G13073 + H2O <=> G01391 + N-Acetyl-D-glucosamine 6-sulfate (R07810, EC 3.2.1.52). Catalysed by hexosaminidase: HEXA, HEXB.

Dermatan sulfate degradation (module M00076, complete in this genome)
1) Dermatan sulfate => (GalNAc)2 (GlcA)1 (LIdoA)1 (S)3. Reaction R07820. No gene is listed for this step.
2) (GalNAc)2 (GlcA)1 (LIdoA)1 (S)3 => (GalNAc)2 (GlcA)1 (LIdoA)1 (S)2. G13041 + H2O <=> G13042 + Sulfate (R07821, EC 3.1.6.13). Catalysed by iduronate 2-sulfatase: IDS.
3) (GalNAc)2 (GlcA)1 (LIdoA)1 (S)2 => (GalNAc)2 (GlcA)1 (S)2. G13042 + H2O <=> G12336 + L-Iduronic acid (R07822, EC 3.2.1.76). Catalysed by L-iduronidase: IDUA.
4) (GalNAc)2 (GlcA)1 (S)2 => (GalNAc)2 (GlcA)1 (S)1. G12336 + H2O <=> G13043 + Sulfate (R07823, EC 3.1.6.12). Catalysed by arylsulfatase B: ARSB (121341252).
5) (GalNAc)2 (GlcA)1 (S)1 => DWA-2. G13043 + H2O <=> DWA-2 + N-Acetylgalactosamine (R07824, EC 3.2.1.35). Catalysed by hyaluronoglucosaminidase: 121336367, 121336371, HYAL2 (121347107), HYAL1 (121347108), HYAL3 (121347271).

Further reactions
(GalNAc)2 (GlcA)1 (S)2 => DWA-2. G12336 + H2O <=> DWA-2 + N-Acetylgalactosamine 4-sulfate (R07825, EC 3.2.1.35). Catalysed by hyaluronoglucosaminidase: 121336367, 121336371, HYAL2, HYAL1, HYAL3.
Hyaluronic acid => (GlcA)2 (GlcNAc)2. Hyaluronic acid + H2O <=> Hyaluronic acid + G00526 (R10905, EC 3.2.1.35). Catalysed by hyaluronoglucosaminidase: 121336367, 121336371, HYAL2, HYAL1, HYAL3.
(GlcA)2 (GlcNAc)2 => (GlcA)1 (GlcNAc)2. G00526 + H2O <=> G00711 + D-Glucuronate (R10830, EC 3.2.1.31). Catalysed by beta-glucuronidase: GUSB.

Modules complete in this genome
Dermatan sulfate degradation (M00076)
Chondroitin sulfate degradation (M00077)
Heparan sulfate degradation (M00078)
Keratan sulfate degradation (M00079)
